Organism: Lolium perenne
Source: MapMan bin assignment (PLAZA 5.0)

Genes assigned to this bin (1):
- V3.Lp_chr5_0G14782

MapMan bin: Carbohydrate metabolism > starch metabolism > degradation > hydrolysis and phosphorolysis > starch-debranching activities > isoamylase (ISA3)
Identifier: 3.2.3.3.2.1
Parent bin: Carbohydrate metabolism > starch metabolism > degradation > hydrolysis and phosphorolysis > starch-debranching activities
